Organism: Caenorhabditis elegans

Inferred computationally, by protein orthology, from the curated human pathway; names of forms and residue numbers follow that pathway's proteins.

Steps in order:

Reaction 1: Activated FGFR1 binds PLCG1
PIP3 + Activated FGFR1 + plc-3 -> activated FGFR1:PLCG1
Location: plasma membrane
Where:
  PIP3 = 1-phosphatidyl-1D-myo-inositol 3,4,5-trisphosphate(7-)
  Activated FGFR1 = any of Activated FGFR1b homodimer, Activated FGFR1c homodimer
  Activated FGFR1b homodimer = complex of p-8Y-FGFR1b dimer, 2 let-756(16-155), HS
  p-8Y-FGFR1b dimer = complex of 2 p-8Y-FGFR1b (egl-15)
  p-8Y-FGFR1b (egl-15): with O4'-phospho-L-tyrosine at 463, O4'-phospho-L-tyrosine at 583, O4'-phospho-L-tyrosine at 585, O4'-phospho-L-tyrosine at 653, O4'-phospho-L-tyrosine at 654, O4'-phospho-L-tyrosine at 730, O4'-phospho-L-tyrosine at 766, O4'-phospho-L-tyrosine at 776
  HS = heparan sulfate
  Activated FGFR1c homodimer = complex of 2 FGFR1c-binding FGFs, HS, 2 p-8Y-FGFR1c (egl-15)
  FGFR1c-binding FGFs = any of let-756(16-155), egl-17
  p-8Y-FGFR1c (egl-15): with O4'-phospho-L-tyrosine at 463, O4'-phospho-L-tyrosine at 583, O4'-phospho-L-tyrosine at 585, O4'-phospho-L-tyrosine at 653, O4'-phospho-L-tyrosine at 654, O4'-phospho-L-tyrosine at 730, O4'-phospho-L-tyrosine at 766, O4'-phospho-L-tyrosine at 776
  activated FGFR1:PLCG1 = complex of PIP3, Activated FGFR1, plc-3
References, PMID: 10652257, 9430633, 1656221, 16844695
Follows, from another pathway: Autocatalytic phosphorylation of FGFR1b; Autocatalytic phosphorylation of FGFR1c
Followed by: step 2

Reaction 2: Activated FGFR1 phosphorylates PLCG1
4 ATP [cytosol] + activated FGFR1:PLCG1 [plasma membrane] -> 4 ADP [cytosol] + activated FGFR1:p-4Y-PLCG1 [plasma membrane]
Catalysed by: activated FGFR1:PLCG1 [plasma membrane], protein tyrosine kinase activity (EC 2.7.10.2)
Where:
  activated FGFR1:p-4Y-PLCG1 = complex of Activated FGFR1, phospho-plc-3 {O4'-phospho-L-tyrosine at 472, O4'-phospho-L-tyrosine at 771, O4'-phospho-L-tyrosine at 783, O4'-phospho-L-tyrosine at 1253}
References, PMID: 10579907
Followed by: step 3

Reaction 3: p-4Y-PLCG1 dissociates from activated FGFR1
activated FGFR1:p-4Y-PLCG1 -> Activated FGFR1 + phospho-plc-3 {O4'-phospho-L-tyrosine at 472, O4'-phospho-L-tyrosine at 771, O4'-phospho-L-tyrosine at 783, O4'-phospho-L-tyrosine at 1253}
Location: plasma membrane
References, PMID: 10579907

Participating genes (4): egl-15, egl-17, let-756, plc-3

Pathway: Phospholipase C-mediated cascade: FGFR1
Reactome R-CEL-5654219

Part of: Downstream signaling of activated FGFR1

References, PMID: 15863030, 1656221, 10579907